RNA biosynthesis > RNA polymerase II-dependent transcription > transcription initiation > TFIIh basal transcription factor complex > core module
Coffea canephora, MapMan bin assignment (PLAZA 5.0)

Identifier: 15.3.3.5.1
Parent bin: RNA biosynthesis > RNA polymerase II-dependent transcription > transcription initiation > TFIIh basal transcription factor complex
Child terms with annotated genes: RNA biosynthesis > RNA polymerase II-dependent transcription > transcription initiation > TFIIh basal transcription factor complex > core module > component RAD3/XPD (1); RNA biosynthesis > RNA polymerase II-dependent transcription > transcription initiation > TFIIh basal transcription factor complex > core module > component SSL1 (1); RNA biosynthesis > RNA polymerase II-dependent transcription > transcription initiation > TFIIh basal transcription factor complex > core module > component SSL2/XPB (1); RNA biosynthesis > RNA polymerase II-dependent transcription > transcription initiation > TFIIh basal transcription factor complex > core module > component TFB1 (1); RNA biosynthesis > RNA polymerase II-dependent transcription > transcription initiation > TFIIh basal transcription factor complex > core module > component TFB2 (2); RNA biosynthesis > RNA polymerase II-dependent transcription > transcription initiation > TFIIh basal transcription factor complex > core module > component TFB4 (1); RNA biosynthesis > RNA polymerase II-dependent transcription > transcription initiation > TFIIh basal transcription factor complex > core module > component TFB5 (1)

RNA biosynthesis > RNA polymerase II-dependent transcription > transcription initiation > TFIIh basal transcription factor complex > core module > component RAD3/XPD (1):
Cc01_g19560

RNA biosynthesis > RNA polymerase II-dependent transcription > transcription initiation > TFIIh basal transcription factor complex > core module > component SSL1 (1):
- Cc01_g01430

RNA biosynthesis > RNA polymerase II-dependent transcription > transcription initiation > TFIIh basal transcription factor complex > core module > component SSL2/XPB (1):
Cc08_g15010

RNA biosynthesis > RNA polymerase II-dependent transcription > transcription initiation > TFIIh basal transcription factor complex > core module > component TFB1 (1):
Cc00_g20590

RNA biosynthesis > RNA polymerase II-dependent transcription > transcription initiation > TFIIh basal transcription factor complex > core module > component TFB2 (2):
Cc01_g06430, Cc01_g06850

RNA biosynthesis > RNA polymerase II-dependent transcription > transcription initiation > TFIIh basal transcription factor complex > core module > component TFB4 (1):
Cc04_g13870

RNA biosynthesis > RNA polymerase II-dependent transcription > transcription initiation > TFIIh basal transcription factor complex > core module > component TFB5 (1):
Cc08_g13390
